Organism: Bartonella grahamii as4aup. Proteins placed by automatic annotation (unreviewed entries).

Sub-pathway: CMP-3-deoxy-D-manno-octulosonate from 3-deoxy-D-manno-octulosonate and CTP
Step 1 of 1: 3-deoxy-manno-octulosonate cytidylyltransferase (EC 2.7.7.38). Genes: kdsB (Bgr_02450, C6ABP5)
  3-deoxy-alpha-D-manno-oct-2-ulosonate + CTP = CMP-3-deoxy-beta-D-manno-octulosonate + diphosphate [RHEA:23448]

Pathway: CMP-3-deoxy-D-manno-octulosonate biosynthesis (nucleotide-sugar biosynthesis) in Bartonella grahamii as4aup.
